# Salmonella enterica subsp. enterica serovar Enteritidis str. EC20121750

Carbohydrate-active enzymes of this genome, by CAZy family (locus or protein name [GenBank protein]).
Taxonomy ID: 1412541
Lineage: cellular organisms; Bacteria; Pseudomonadati; Pseudomonadota; Gammaproteobacteria; Enterobacterales; Enterobacteriaceae; Salmonella; Salmonella enterica; Salmonella enterica subsp. enterica; Salmonella enterica subsp. enterica serovar Enteritidis
Glycoside Hydrolases (GH) in 46 proteins; GlycosylTransferases (GT) in 43 proteins; Carbohydrate Esterases (CE) in 3 proteins; Carbohydrate-Binding Modules (CBM) in 12 proteins

GH1
  AV19_20710 [AHT28144.1]
  AV19_16580 [AHT27442.1]
GH3
  AV19_12250 [AHT26728.1]
  AV19_10680 [AHT26461.1]
GH4
  AV19_10015 [AHT26348.1]
  AV19_23575 [AHT28603.1]
GH8
  AV19_19775 [AHT27986.1]
GH13
  AV19_24310 [AHT28733.1]
  AV19_20070 (MalS) [AHT28036.1]
  AV19_08700 [AHT26114.1]
  AV19_06100 [AHT25679.1]
GH18+CBM5
  AV19_00095 [AHT24690.1]
GH19
  AV19_06750 (fragment) [AHT25788.1]
GH19+CBM73
  AV19_01375 [AHT24906.1]
GH23
  AV19_14555 [AHT27093.1]
  AV19_25100 [AHT28853.1]
  AV19_15590 [AHT27265.1]
  AV19_07200 (EmtA) [AHT25860.1]
  AV19_16960 (MltC) [AHT27504.1]
GH23+CBM50+CBM50
  AV19_01515 (MltD) [AHT24928.1]
GH24
  AV19_19700 (fragment) [AHT27974.1]
  AV19_06660 [AHT25775.1]
GH31
  AV19_00230 [AHT24713.1]
  AV19_22050 [AHT28356.1]
  AV19_20540 [AHT28122.1]
GH33
  AV19_10430 [AHT26421.1]
GH37
  AV19_07215 (TreA) [AHT25863.1]
  AV19_19690 (TreF) [AHT27972.1]
GH43
  AV19_00890 [AHT24821.1]
GH73
  AV19_20060 [AHT28035.1]
  AV19_10835 (FlgJ) [AHT26488.1]
GH77
  AV19_19215 (MalQ) [AHT27885.1]
GH102
  AV19_16220 (MltA) [AHT27380.1]
GH103
  AV19_15330 [AHT27219.1]
GH105
  AV19_06385 [AHT25726.1]
GH108
  AV19_00085 [AHT24688.1]
  AV19_08160 [AHT26017.1]
GH127
  AV19_20150 [AHT28051.1]
GH186
  AV19_11015 (MdoG) [AHT26519.1]
  AV19_08345 (MdoD) [AHT26050.1]
GHnc
  AV19_20830 [AHT28163.1]
GT1
  AV19_14990 [AHT27165.1]
GT2
  AV19_11955 [AHT26676.1]
  AV19_20320 [AHT28081.1]
  AV19_11010 [AHT26518.1]
  AV19_12930 [AHT26838.1]
  AV19_03025 [AHT25190.1]
  AV19_11825 [AHT26651.1]
  AV19_11975 [AHT26680.1]
  AV19_11815 [AHT26649.1]
  AV19_19785 (BcsA) [AHT27988.1]
  AV19_13500 (short fragment) [AHT26931.1]
GT4
  AV19_11930 [AHT26671.1]
  AV19_20380 [AHT28093.1]
  AV19_20395 [AHT28096.1]
  AV19_11820 [AHT26650.1]
  AV19_11900 [AHT26665.1]
  AV19_20355 [AHT28088.1]
GT5
  AV19_19320 (GlgA) [AHT27906.1]
GT8
  AV19_20375 [AHT28092.1]
  AV19_20370 [AHT28091.1]
GT9
  AV19_20400 [AHT28097.1]
  AV19_20340 [AHT28085.1]
  AV19_20345 [AHT28086.1]
GT19
  AV19_01355 (LpxB) [AHT24902.1]
GT20
  AV19_06290 [AHT25710.1]
GT26
  AV19_21530 [AHT28279.1]
GT28
  AV19_00770 (MurG) [AHT24799.1]
GT30
  AV19_20405 [AHT28098.1]
GT35
  AV19_19315 [AHT27905.1]
  AV19_19220 [AHT27886.1]
GT51
  AV19_19100 (MrcA) [AHT27865.1]
  AV19_18150 (MtgA) [AHT27706.1]
  AV19_01140 (MrcB) [AHT24862.1]
  AV19_14335 (fragment) [AHT28890.1]
GT56
  AV19_21520 [AHT28277.1]
GT73
  AV19_20360 [AHT28089.1]
GT83
  AV19_12945 (ArnT) [AHT26841.1]
GT119
  AV19_00765 [AHT24798.1]
  AV19_03440 [AHT25262.1]
GT120
  AV19_21525 [AHT28278.1]
GT121
  AV19_20350 [AHT28087.1]
GTnc
  AV19_11965 [AHT26678.1]
  AV19_22850 [AHT28485.1]
CE8
  AV19_04225 [AHT25380.1]
CE9
  AV19_03695 (NagA) [AHT25298.1]
CE11
  AV19_00800 (LpxC) [AHT24805.1]
CBM34+GH13
  AV19_02185 [AHT25042.1]
CBM48+GH13
  AV19_08705 [AHT26115.1]
  AV19_19330 [AHT27908.1]
  AV19_19335 [AHT27909.1]
  AV19_08695 [AHT26113.1]
CBM50
  AV19_06495 [AHT25745.1]
  AV19_15835 (NlpD) [AHT27311.1]
  AV19_16505 [AHT27428.1]
  AV19_15110 [AHT27186.1]